A KEGG organism pathway
Organism: Enterobacter roggenkampii DSM 16690 (Prokaryotes > Bacteria > Enterobacteria > Enterobacter)
Projected from a reference pathway through KEGG orthologs, so not all of it need apply to this organism.

## Reaction sequence 1
1) D-Galactose <=> alpha-D-Galactose (R10619, EC 5.1.3.3). Catalysed by aldose 1-epimerase: BFV67_06185.
2) alpha-D-Galactose => alpha-D-Galactose 1-phosphate. ATP + alpha-D-Galactose <=> ADP + alpha-D-Galactose 1-phosphate (R01092, EC 2.7.1.6). Catalysed by galactokinase: BFV67_06190.
3) alpha-D-Galactose 1-phosphate + UDP-glucose <=> UDP-alpha-D-galactose + D-Glucose 1-phosphate. UDP-glucose + alpha-D-Galactose 1-phosphate <=> D-Glucose 1-phosphate + UDP-alpha-D-galactose (R00955, EC 2.7.7.12). Catalysed by UDPglucose--hexose-1-phosphate uridylyltransferase: BFV67_06195.
4) UDP-alpha-D-galactose <=> UDP-glucose. UDP-glucose <=> UDP-alpha-D-galactose (R00291, EC 5.1.3.2). Catalysed by UDP-glucose 4-epimerase: BFV67_06200.

## Further reactions
D-Tagatose 6-phosphate <=> D-Tagatose 1,6-bisphosphate. D-Tagatose 6-phosphate + ATP <=> D-Tagatose 1,6-bisphosphate + ADP (R03236, EC 2.7.1.11). Catalysed by 6-phosphofructokinase 1: BFV67_21710; 6-phosphofructokinase 2: BFV67_08675.
D-Tagatose 6-phosphate <=> D-Tagatose 1,6-bisphosphate. CTP + D-Tagatose 6-phosphate <=> CDP + D-Tagatose 1,6-bisphosphate (R03237, EC 2.7.1.11). Catalysed by 6-phosphofructokinase 1: BFV67_21710; 6-phosphofructokinase 2: BFV67_08675.
D-Tagatose 6-phosphate <=> D-Tagatose 1,6-bisphosphate. UTP + D-Tagatose 6-phosphate <=> UDP + D-Tagatose 1,6-bisphosphate (R03238, EC 2.7.1.11). Catalysed by 6-phosphofructokinase 1: BFV67_21710; 6-phosphofructokinase 2: BFV67_08675.
D-Tagatose 6-phosphate <=> D-Tagatose 1,6-bisphosphate. ITP + D-Tagatose 6-phosphate <=> IDP + D-Tagatose 1,6-bisphosphate (R03239, EC 2.7.1.11). Catalysed by 6-phosphofructokinase 1: BFV67_21710; 6-phosphofructokinase 2: BFV67_08675.
D-Galactose <=> D-Tagatose (R13545, EC 5.3.1.4). Catalysed by L-arabinose isomerase: BFV67_03365.
Lactose => alpha-D-Glucose + D-Galactose. Lactose + H2O <=> alpha-D-Glucose + D-Galactose (R01678, EC 3.2.1.23). Catalysed by beta-galactosidase: lacZ (BFV67_04825).
alpha-D-Glucose <=> alpha-D-Glucose 6-phosphate. ATP + alpha-D-Glucose <=> ADP + alpha-D-Glucose 6-phosphate (R01786, EC 2.7.1.2). Catalysed by glucokinase: BFV67_15805.
Galactan => D-Galactose. Galactan + H2O <=> D-Galactose + Galactan (R01105, EC 3.2.1.23). Catalysed by beta-galactosidase: lacZ.
alpha-D-Galactosyl-(1->3)-1D-myo-inositol <=> D-Galactose + myo-Inositol. alpha-D-Galactosyl-(1->3)-1D-myo-inositol + H2O <=> myo-Inositol + D-Galactose (R01194, EC 3.2.1.22). Catalysed by alpha-galactosidase: BFV67_21750.
Raffinose => Sucrose. Raffinose + H2O <=> D-Galactose + Sucrose (R01103, EC 3.2.1.22). Catalysed by alpha-galactosidase: BFV67_21750.
Sucrose => D-Glucose + D-Fructose. Sucrose + H2O <=> D-Fructose + D-Glucose (R00801, EC 3.2.1.20, 3.2.1.26). Catalysed by alpha-glucosidase: BFV67_04510, BFV67_06570; beta-fructofuranosidase: BFV67_11035, BFV67_14410.
Raffinose => Melibiose. Raffinose + H2O <=> Melibiose + D-Fructose (R02410, EC 3.2.1.26). Catalysed by beta-fructofuranosidase: BFV67_11035, BFV67_14410.
Melibiose => D-Galactose + D-Glucose. Melibiose + H2O <=> D-Galactose + D-Glucose (R01101, EC 3.2.1.22). Catalysed by alpha-galactosidase: BFV67_21750.
Stachyose => D-Galactose + Raffinose. Stachyose + H2O <=> Raffinose + D-Galactose (R03634, EC 3.2.1.22). Catalysed by alpha-galactosidase: BFV67_21750.
Stachyose => D-Gal alpha 1->6D-Gal alpha 1->6D-Glucose. Stachyose + H2O <=> D-Gal alpha 1->6D-Gal alpha 1->6D-Glucose + D-Fructose (R03635, EC 3.2.1.26). Catalysed by beta-fructofuranosidase: BFV67_11035, BFV67_14410.
D-Gal alpha 1->6D-Gal alpha 1->6D-Glucose => Melibiose + D-Galactose. D-Gal alpha 1->6D-Gal alpha 1->6D-Glucose + H2O <=> D-Galactose + Melibiose (R05549, EC 3.2.1.22). Catalysed by alpha-galactosidase: BFV67_21750.
D-Glucose 1-phosphate <=> UDP-glucose. UTP + D-Glucose 1-phosphate <=> Diphosphate + UDP-glucose (R00289, EC 2.7.7.9). Catalysed by UTP--glucose-1-phosphate uridylyltransferase: BFV67_12545, BFV67_14175.
D-Glucose 1-phosphate <=> alpha-D-Glucose 6-phosphate (R00959, EC 5.4.2.2). Catalysed by phosphoglucomutase: BFV67_05935.
3-beta-D-Galactosyl-sn-glycerol <=> Glycerol + D-Galactose. 3-beta-D-Galactosyl-sn-glycerol + H2O <=> D-Galactose + Glycerol (R01104, EC 3.2.1.22). Catalysed by alpha-galactosidase: BFV67_21750.
Epimelibiose <=> D-Mannose + D-Galactose. Epimelibiose + H2O <=> D-Mannose + D-Galactose (R01329, EC 3.2.1.22). Catalysed by alpha-galactosidase: BFV67_21750.
Melibiitol <=> D-Sorbitol + D-Galactose. Melibiitol + H2O <=> D-Sorbitol + D-Galactose (R02926, EC 3.2.1.22). Catalysed by alpha-galactosidase: BFV67_21750.

## Compounds on the reference map, across all species
UDP-glucose; D-Glucose; UDP-alpha-D-galactose; D-Fructose 6-phosphate; Sucrose; D-Fructose; D-Glucose 1-phosphate; Glycerone phosphate; Glycerol; D-Glyceraldehyde 3-phosphate; D-Galactose; myo-Inositol; D-Mannose; Lactose; alpha-D-Glucose; alpha-D-Galactose 1-phosphate; Raffinose; D-Glyceraldehyde; alpha-D-Glucose 6-phosphate; D-Sorbitol; D-Tagatose; D-Galactonate; alpha-D-Galactose; D-Tagatose 6-phosphate; D-Galactose 6-phosphate; N-Acetyl-D-galactosamine; 2-Dehydro-3-deoxy-D-galactonate; alpha-D-Galactosyl-(1->3)-1D-myo-inositol; 2-Dehydro-3-deoxy-6-phospho-D-galactonate; Stachyose; Galactitol; D-Galactosamine; D-Galactono-1,5-lactone; D-Galactono-1,4-lactone; UDP-alpha-D-galactofuranose; D-Tagatose 1,6-bisphosphate; Lactose 6'-phosphate; Melibiitol; Epimelibiose; 3-beta-D-Galactosyl-sn-glycerol; Melibiose; D-Gal alpha 1->6D-Gal alpha 1->6D-Glucose; Galactan; Galactitol 1-phosphate; N-Acetyl-D-galactosamine 6-phosphate; D-Galactosamine 6-phosphate

Name of this pathway: Galactose metabolism - Enterobacter roggenkampii DSM 16690
KEGG pathway ern00052
Class: Metabolism > Carbohydrate metabolism

## Modules complete in this genome
Galactose degradation, Leloir pathway, galactose => alpha-D-glucose-1P (M00632)
UDP-Gal biosynthesis, Gal => UDP-Gal (M00554)

## Related pathways
Glycolysis / Gluconeogenesis; Pentose phosphate pathway; Pentose and glucuronate interconversions; Fructose and mannose metabolism; Amino sugar and nucleotide sugar metabolism
